A KEGG organism pathway
Organism: Butyrivibrio fibrisolvens (Prokaryotes > Bacteria > Clostridia > Butyrivibrio)
Projected from a reference pathway through KEGG orthologs, so not all of it need apply to this organism.

Reactions:
Hexanoyl-CoA => trans-Hex-2-enoyl-CoA. Hexanoyl-CoA + FAD <=> trans-Hex-2-enoyl-CoA + FADH2 (R04751, EC 1.3.8.1). Catalysed by butyryl-CoA dehydrogenase: CIY_01180.
3-Oxohexanoyl-CoA <=> Butanoyl-CoA + Acetyl-CoA. Acetyl-CoA + Butanoyl-CoA <=> CoA + 3-Oxohexanoyl-CoA (R01177, EC 2.3.1.9). Catalysed by acetyl-CoA C-acetyltransferase: CIY_01200.
Butanoyl-CoA => Crotonoyl-CoA. Butanoyl-CoA + FAD <=> FADH2 + Crotonoyl-CoA (R01175, EC 1.3.8.1). Catalysed by butyryl-CoA dehydrogenase: CIY_01180.
Acetoacetyl-CoA <=> Acetyl-CoA. 2 Acetyl-CoA <=> CoA + Acetoacetyl-CoA (R00238, EC 2.3.1.9). Catalysed by acetyl-CoA C-acetyltransferase: CIY_01200.
Hexadecanoic acid <=> Palmitoyl-CoA. ATP + Hexadecanoic acid + CoA <=> AMP + Palmitoyl-CoA + Diphosphate (R01280, EC 6.2.1.3). Catalysed by long-chain-fatty-acid---CoA ligase: CIY_04650.
Aldehyde <=> Fatty acid. Aldehyde + NAD+ + H2O <=> Fatty acid + NADH + H+ (R00631, EC 1.2.1.3). Catalysed by aldehyde dehydrogenase (NAD+): CIY_22910.

The pathway described above: Fatty acid degradation - Butyrivibrio fibrisolvens
KEGG pathway bfi00071
Class: Metabolism > Lipid metabolism

Modules complete in this genome:
beta-Oxidation, acyl-CoA synthesis (M00086)
